Organism: Rattus norvegicus (translated from human by orthology)
Evidence: text mining, prediction, high-throughput screens or automatic expansion of pathway diagrams; not curated as such by hand

Text-mined or predicted regulation:
1. Transcription factors without a cited paper, each regulates transcription of [this gene product]: A0A8I5ZMQ8, Egr1, Esr1, Ets1, Fos, Foxa1, Gata2, Gata3, Hnf4a, Prdm14, Spi1 [PAZAR, DoRothEA confidence D]; A0A8I6AE94 [ReMap, DoRothEA confidence D]; A6JL60 [ENCODE-proximal]; A6KIC0, Tgif2 [ARACNe-GTEx, ReMap, DoRothEA confidence C]; E2f4 [ARACNe-GTEx, PAZAR, DoRothEA confidence D]

Target: A6IXF9
Identifier: A6IXF9